# Proteoglycans in cancer - Suncus etruscus (white-toothed pygmy shrew)
KEGG pathway setr05205
Organism: Suncus etruscus (white-toothed pygmy shrew) (Eukaryotes > Animals > Mammals > Eulipotyphla)
Projected from a reference pathway through KEGG orthologs, so not all of it need apply to this organism.
Class: Human Diseases > Cancer: overview

## Interactions and regulation (reference wiring, genes placed by orthology)
  HPSE/HPSE2 changes state to SDC1.
  SDC1 indirectly activates MAPK3/MAPK1 by phosphorylation.
  MAPK3/MAPK1 indirectly induces expression of MMP9, PLAU and PLAUR.
  MMP9 inhibits SDC1.
  ERBB2 activates GRB2.
  ERBB2 binds CD44.
  CD44 activates VAV3/VAV2/VAV1.
  CD44 binds Hyaluronic acid.
  VAV3/VAV2/VAV1 activates RAC1.
  GRB2 indirectly activates HRAS group (HRAS, KRAS, NRAS, RRAS, RRAS2, MRAS).
  HRAS group activates BRAF/RAF1/ARAF.
  BRAF/RAF1/ARAF activates MAP2K1/MAP2K2 by phosphorylation.
  MAP2K1/MAP2K2 activates MAPK3/MAPK1 by phosphorylation.
  SRC activates CTTN/HCLS1 by phosphorylation.
  COL1A1/COL1A2 activates ITGA2/ITGB1.
  VTN activates ITGAV/ITGB3.
  VTN binds Heparan sulfate.
  Heparan sulfate binds ITGA2/ITGB1.
  SDC1 activates ITGAV/ITGB3.
  CD44 binds CDC42 group (CDC42, 125994825 [CDC42], 125998704 [CDC42], 126018299 [CDC42], 126024665 [CDC42], 126028736 [CDC42]) and IQGAP1.
  IQGAP1 activates MAPK3/MAPK1.
  MAPK3/MAPK1 phosphorylates ELK1 and ESR1.
  ESR1 induces expression of CCND1.
  ELK1 induces expression of CCND1.
  CDC42 group activates PAK1/126017532 [PAK1].
  PAK1/126017532 [PAK1] binds FLNA and TIAM1.
  TIAM1 activates RAC1.
  RAC1 acts indirectly on PAK1/126017532 [PAK1].
  The complex of CDC42 group + IQGAP1 binds ACTG1/ACTB.
  FN1 binds Heparan sulfate.
  FN1 activates ITGAV/ITGB5.
  Binding domain for HGF in heparin/heparan sulfate binds HGF.
  HGF activates MET.
  MET activates GAB1 and GRB2.
  BRAF/RAF1/ARAF indirectly activates MAPK3/MAPK1 by phosphorylation.
  GAB1 activates PIK3CD group (PIK3CD, PIK3CB, PIK3CA, PIK3R1, PIK3R3, PIK3R2).
  PIK3CD group indirectly activates AKT3/AKT2/AKT1 by phosphorylation.
  CD44 activates TIAM1, ARHGEF1 and ARHGEF12.
  ARHGEF12 activates RHOA.
  RHOA activates PLCE1.
  PLCE1 acts indirectly on ITPR1/ITPR2/ITPR3.
  ITPR1/ITPR2/ITPR3 indirectly activates CAMK2A group (CAMK2A, CAMK2D, CAMK2G, CAMK2B).
  CAMK2A group phosphorylates FLNA.
  ARHGEF1 binds RHOA.
  RHOA binds ROCK1/ROCK2.
  ROCK1/ROCK2 acts indirectly on ANK1/ANK2/ANK3.
  ROCK1/ROCK2 activates GAB1, SLC9A1 and PPP1CA group (PPP1CA, PPP1CB, PPP1CC, PPP1R12A, PPP1R12B, PPP1R12C) by phosphorylation.
  ANK1/ANK2/ANK3 binds TIAM1.
  FN1 activates ITGA5/ITGB1 and SDC2.
  SDC2 activates EZR, RDX/126001937 [RDX] and MSN.
  EZR activates ACTG1/ACTB.
  MSN activates ACTG1/ACTB.
  RDX/126001937 [RDX] activates ACTG1/ACTB.
  SDC1 activates WNT1.
  WNT1 activates FZD2 group (FZD2, FZD3, FZD4, FZD5, FZD8, FZD6, FZD1, FZD7, FZD10, FZD9, 126022162 [FZD6]).
  FZD2 group indirectly activates CTNNB1.
  CD44 binds ANK1/ANK2/ANK3.
  ANK1/ANK2/ANK3 activates ITPR1/ITPR2/ITPR3.
  CD44 binds NANOG and TWIST2/TWIST1.
  NANOG binds the complex of DDX5 + DROSHA and STAT3.
  FN1 binds Binding domain for FGF2 in heparin/heparan sulfate.
  FN1 activates SDC4.
  Binding domain for FGF2 in heparin/heparan sulfate binds FGF2.
  FGF2 activates FGFR1.
  FGFR1 activates FRS2 and PLCG1/PLCG2.
  PLCG1/PLCG2 indirectly activates PRKCA/PRKCB/PRKCG.
  FRS2 indirectly activates the complex of GRB2 + PTPN11/126002199 [PTPN11].
  The complex of GRB2 + PTPN11/126002199 [PTPN11] activates SOS2/SOS1.
  SOS2/SOS1 activates HRAS group.
  HRAS group indirectly activates MAPK3/MAPK1 by phosphorylation.
  ITGA5/ITGB1 activates SRC.
  SRC activates PTK2.
  SDC4 activates PRKCA, NUDT16L1, PXN and PTK2.
  The complex of EGFR + CAV1/CAV2/CAV3 acts indirectly on CD63.
  Binding domain for FGF2 in heparin/heparan sulfate binds HBEGF.
  FGFR1 indirectly activates MAPK3/MAPK1 by phosphorylation.
  HBEGF activates EGFR.
  EGFR indirectly activates MAPK3/MAPK1 by phosphorylation.
  GPC1 activates HBEGF and FGF2.
  DCN binds IGF1, EGFR, the complex of TLR2 + TLR4, ERBB2/ERBB3/ERBB4 and MET.
  DCN inhibits TGFB1.
  IGF1 binds IGF1R.
  IGF1R activates PIK3CD group by phosphorylation.
  PIK3CD group indirectly activates PDPK1.
  AKT3/AKT2/AKT1 indirectly activates MTOR.
  MTOR activates RPS6KB1/RPS6KB2 by phosphorylation.
  RPS6KB1/RPS6KB2 activates the complex of EIF4B + RPS6/126012116 [RP-S6e].
  PDPK1 indirectly activates RPS6KB1/RPS6KB2.
  EGFR indirectly activates 126006887 [CASP3]/126007206 [CASP3]/126007207 [CASP3] and MAPK3/MAPK1.
  MAPK3/MAPK1 indirectly induces expression of CDKN1A.
  ERBB2/ERBB3/ERBB4 indirectly inhibits CTNNB1, MYC and HIF1A.
  MYC induces expression of TFAP4.
  TFAP4 inhibits CDKN1A.
  CTNNB1 induces expression of VEGFA.
  HIF1A induces expression of VEGFA.
  The complex of TLR2 + TLR4 indirectly induces expression of PDCD4, TNF and IL12B.
  MET binds CBL.
  CBL indirectly inhibits MYC, CTNNB1 and HIF1A.
  CBL indirectly induces expression of TIMP3 and THBS1.
  THBS1 inhibits MMP2 and MMP9.
  MMP2 inhibits VEGFA.
  VEGFA inhibits KDR.
  MMP9 inhibits VEGFA.
  TIMP3 inhibits MMP2 and MMP9.
  Heparan sulfate binds WNT1 group (WNT1, WNT2B, WNT2, WNT3A, WNT3, WNT4, WNT5A, WNT5B, WNT6, WNT7A, WNT7B, WNT8B, WNT8A, WNT9A, WNT10A, WNT10B, WNT11, WNT16, 126001866 [WNT5]).
  WNT1 group activates FZD2 group.
  GPC3 activates IGF2 and WNT1 group.
  IGF2 activates IGF1R.
  IGF1R indirectly activates MAPK3/MAPK1 by phosphorylation.
  SHH/IHH binds Heparan sulfate.
  SHH/IHH activates GPC3.
  SHH/IHH dissociates from PTCH1.
  PTCH1 binds SMO.
  LUM inhibits MDM2/125999459 [MDM2] and TGFB2.
  TGFB2 indirectly activates SMAD2 by phosphorylation.
  MDM2/125999459 [MDM2] inhibits TP53.
  HSPG2 activates ITGA2/ITGB1 and VEGFA.
  HSPG2 changes state to HSPG2.
  ITGA2/ITGB1 activates PTPN6 and PRKACB/PRKACA.
  PTPN6 inhibits KDR by dephosphorylation.
  PRKACB/PRKACA activates PTK2 by phosphorylation.
  PTK2 activates MAPK14 group (MAPK14, MAPK13, MAPK11, MAPK12).
  MAPK14 group activates HSPB2 by phosphorylation.
  VEGFA activates KDR.
  Heparan sulfate binds VEGFA.

## Genes
  WNT2B (125997382): protein Wnt-2b [K00182]
  WNT2 (126004925): protein Wnt-2 [K00182]
  WNT3A (126015509): protein Wnt-3a [K00312]
  WNT3 (126018525): proto-oncogene Wnt-3 [K00312]
  WNT4 (126011761): protein Wnt-4 [K00408]
  126001866: LOW QUALITY PROTEIN: protein Wnt-5b-like [K00444]
  WNT5A (126013216): protein Wnt-5a [K00444]
  WNT5B (126022357): LOW QUALITY PROTEIN: protein Wnt-5b [K00444]
  WNT6 (126000878): protein Wnt-6 [K00445]
  WNT7A (125998259): protein Wnt-7a [K00572]
  WNT7B (126006279): protein Wnt-7b [K00572]
  WNT8B (125994848): protein Wnt-8b [K00714]
  WNT8A (126028350): protein Wnt-8a [K00714]
  PIK3CD (126011501): phosphatidylinositol 4,5-bisphosphate 3-kinase catalytic subunit delta isoform [K00922; EC 2.7.1.153]
  PIK3CB (126012035): phosphatidylinositol 4,5-bisphosphate 3-kinase catalytic subunit beta isoform [K00922; EC 2.7.1.153]
  PIK3CA (126012036): phosphatidylinositol 4,5-bisphosphate 3-kinase catalytic subunit alpha isoform [K00922; EC 2.7.1.153]
  WNT9A (126015547): protein Wnt-9a [K01064]
  PLCG1 (126017276): 1-phosphatidylinositol 4,5-bisphosphate phosphodiesterase gamma-1 isoform X1 [K01116; EC 3.1.4.11]
  PLAU (126031002): urokinase-type plasminogen activator [K01348; EC 3.4.21.73]
  WNT10A (126000870): protein Wnt-10a [K01357]
  WNT10B (126022551): protein Wnt-10b [K01357]
  126006740: procathepsin L-like [K01365; EC 3.4.22.15]
  WNT11 (126018176): protein Wnt-11 [K01384]
  MMP2 (126027090): 72 kDa type IV collagenase [K01398; EC 3.4.24.24]
  MMP9 (126017313): matrix metalloproteinase-9 [K01403; EC 3.4.24.35]
  WNT16 (126005833): protein Wnt-16 [K01558]
  CTNNB1 (126020938): catenin beta-1 [K02105]
  126006887: caspase-3-like [K02187; EC 3.4.22.56]
  126007206: caspase-3-like [K02187; EC 3.4.22.56]
  126007207: caspase-3-like [K02187; EC 3.4.22.56]
  FZD2 (126018332): frizzled-2 [K02235]
  FZD3 (126005800): frizzled-3 [K02329]
  FZD4 (126017963): frizzled-4 [K02354]
  FZD5 (126008919): frizzled-5 [K02375]
  FZD8 (126013384): frizzled-8 [K02375]
  FZD6 (126009440): frizzled-6 [K02376]
  126022162: frizzled 6 [K02376]
  FZD1 (126001825): frizzled-1 [K02432]
  FZD7 (126008922): frizzled-7 [K02432]
  PIK3R1 (126001552): LOW QUALITY PROTEIN: phosphatidylinositol 3-kinase regulatory subunit alpha [K02649]
  PIK3R3 (126011086): phosphatidylinositol 3-kinase regulatory subunit gamma isoform X1 [K02649]
  PIK3R2 (126030200): phosphatidylinositol 3-kinase regulatory subunit beta [K02649]
  PRKCA (126017297): protein kinase C alpha type [K02677; EC 2.7.11.13]
  HRAS (126019084): GTPase HRas [K02833]
  FZD10 (126002025): frizzled-10 [K02842]
  FZD9 (126029574): frizzled-9 [K02842]
  RPS6 (126002530): small subunit ribosomal protein S6e [K02991]
  126012116: small subunit ribosomal protein S6e [K02991]
  SOS2 (125999018): son of sevenless homolog 2 [K03099]
  SOS1 (126023864): son of sevenless homolog 1 isoform X1 [K03099]
  TNF (125996221): tumor necrosis factor [K03156]
  WNT1 (126022557): proto-oncogene Wnt-1 [K03209]
  EIF4B (126022478): translation initiation factor 4B [K03258]
  DROSHA (126001460): ribonuclease 3 [K03685; EC 3.1.26.3]
  PLAUR (126028251): urokinase plasminogen activator surface receptor [K03985]
  PRKACB (126005939): cAMP-dependent protein kinase catalytic subunit beta isoform X1 [K04345; EC 2.7.11.11]
  PRKACA (126030328): cAMP-dependent protein kinase catalytic subunit alpha [K04345; EC 2.7.11.11]
  EGFR (126013961): epidermal growth factor receptor [K04361; EC 2.7.10.1]
  FGFR1 (126006406): fibroblast growth factor receptor 1 isoform X1 [K04362; EC 2.7.10.1]
  GRB2 (126003551): growth factor receptor-bound protein 2 [K04364]
  BRAF (126010754): serine/threonine-protein kinase B-raf isoform X1 [K04365; EC 2.7.11.1]
  RAF1 (125998044): RAF proto-oncogene serine/threonine-protein kinase isoform X1 [K04366; EC 2.7.11.1]
  MAP2K1 (126021920): dual specificity mitogen-activated protein kinase kinase 1 [K04368; EC 2.7.12.2]
  MAP2K2 (126029670): dual specificity mitogen-activated protein kinase kinase 2 [K04369; EC 2.7.12.2]
  MAPK3 (126029893): mitogen-activated protein kinase 3 [K04371; EC 2.7.11.24]
  MAPK1 (126033704): mitogen-activated protein kinase 1 [K04371; EC 2.7.11.24]
  ELK1 (125999215): ETS domain-containing protein Elk-1 [K04375]
  MYC (125997181): myc proto-oncogene protein [K04377]
  RAC1 (126030488): ras-related C3 botulinum toxin substrate 1 isoform X1 [K04392]
  125994825: cell division control protein 42 homolog [K04393]
  125998704: cell division control protein 42 homolog [K04393]
  CDC42 (126011308): cell division control protein 42 homolog isoform X1 [K04393]
  126018299: cell division control protein 42 homolog [K04393]
  126024665: LOW QUALITY PROTEIN: cell division control protein 42 homolog [K04393]
  126028736: LOW QUALITY PROTEIN: cell division control protein 42 homolog [K04393]
  PAK1 (126013242): serine/threonine-protein kinase PAK 1 [K04409; EC 2.7.11.1]
  126017532: serine/threonine-protein kinase PAK 1-like [K04409; EC 2.7.11.1]
  FLNA (125999073): filamin-A isoform X1 [K04437]
  MAPK14 (125996324): mitogen-activated protein kinase 14 isoform X1 [K04441; EC 2.7.11.24]
  MAPK13 (125996366): mitogen-activated protein kinase 13 [K04441; EC 2.7.11.24]
  MAPK11 (126006273): mitogen-activated protein kinase 11 [K04441; EC 2.7.11.24]
  MAPK12 (126006370): mitogen-activated protein kinase 12 [K04441; EC 2.7.11.24]
  TP53 (125998025): LOW QUALITY PROTEIN: cellular tumor antigen p53 [K04451]
  AKT3 (126013417): RAC-gamma serine/threonine-protein kinase isoform X1 [K04456; EC 2.7.11.1]
  AKT2 (126028133): RAC-beta serine/threonine-protein kinase [K04456; EC 2.7.11.1]
  AKT1 (126033346): RAC-alpha serine/threonine-protein kinase [K04456; EC 2.7.11.1]
  SMAD2 (126020080): mothers against decapentaplegic homolog 2 [K04500]
  CCND1 (126019074): G1/S-specific cyclin-D1 [K04503]
  RHOA (126014129): LOW QUALITY PROTEIN: transforming protein RhoA [K04513]
  ROCK1 (126003668): rho-associated protein kinase 1 [K04514; EC 2.7.11.39]
  CAMK2A (126006428): calcium/calmodulin-dependent protein kinase type II subunit alpha isoform X1 [K04515; EC 2.7.11.17]
  CAMK2D (126027880): calcium/calmodulin-dependent protein kinase type II subunit delta isoform X1 [K04515; EC 2.7.11.17]
  CAMK2G (126030871): calcium/calmodulin-dependent protein kinase type II subunit gamma isoform X1 [K04515; EC 2.7.11.17]
  CAMK2B (126031368): calcium/calmodulin-dependent protein kinase type II subunit beta isoform X1 [K04515; EC 2.7.11.17]
  DCN (126022734): decorin [K04660]
  RPS6KB1 (126006378): ribosomal protein S6 kinase beta-1 [K04688; EC 2.7.11.1]
  RPS6KB2 (126019034): ribosomal protein S6 kinase beta-2 isoform X1 [K04688; EC 2.7.11.1]
  STAT3 (126020260): signal transducer and activator of transcription 3 [K04692]
  CBL (126015478): E3 ubiquitin-protein ligase CBL [K04707; EC 2.3.2.27]
  ITPR1 (125998103): inositol 1,4,5-trisphosphate receptor type 1 isoform X1 [K04958]
  ITPR2 (126022840): LOW QUALITY PROTEIN: inositol 1,4,5-trisphosphate receptor type 2 [K04959]
  ITPR3 (125996360): inositol 1,4,5-trisphosphate receptor type 3 [K04960]
  ERBB2 (126016368): receptor tyrosine-protein kinase erbB-2 [K05083; EC 2.7.10.1]
  ERBB3 (126022960): receptor tyrosine-protein kinase erbB-3 [K05084; EC 2.7.10.1]
  ERBB4 (126023244): receptor tyrosine-protein kinase erbB-4 [K05085; EC 2.7.10.1]
  IGF1R (126021814): insulin-like growth factor 1 receptor [K05087; EC 2.7.10.1]
  KDR (126032296): vascular endothelial growth factor receptor 2 [K05098; EC 2.7.10.1]
  MET (126004843): hepatocyte growth factor receptor isoform X1 [K05099; EC 2.7.10.1]
  IL12B (126011600): interleukin-12 subunit beta [K05425]
  VEGFA (125996266): vascular endothelial growth factor A [K05448]
  IGF1 (126022310): insulin-like growth factor I isoform X1 [K05459]
  HGF (126008496): hepatocyte growth factor isoform X1 [K05460]
  ACTG1 (126013539): actin, cytoplasmic 2 [K05692]
  ACTB (126030444): actin, cytoplasmic 1 [K05692]
  PTPN6 (126006542): tyrosine-protein phosphatase non-receptor type 6 [K05697; EC 3.1.3.48]
  SRC (126017330): proto-oncogene tyrosine-protein kinase Src isoform X1 [K05704; EC 2.7.10.2]
  FN1 (126023916): fibronectin [K05717]
  ITGB1 (126013943): integrin beta-1 [K05719]
  PTK2 (126009430): focal adhesion kinase 1 isoform X1 [K05725; EC 2.7.10.2]
  VAV3 (125997407): LOW QUALITY PROTEIN: guanine nucleotide exchange factor VAV3 [K05730]
  VAV2 (126009330): guanine nucleotide exchange factor VAV2 isoform X1 [K05730]
  VAV1 (126031136): proto-oncogene vav isoform X1 [K05730]
  TIAM1 (126026136): LOW QUALITY PROTEIN: rho guanine nucleotide exchange factor TIAM1 [K05731]
  SLC9A1 (126011038): sodium/hydrogen exchanger 1 [K05742]
  PXN (126030593): paxillin isoform X1 [K05760]
  126001937: LOW QUALITY PROTEIN: radixin-like [K05762]
  RDX (126016130): radixin isoform X1 [K05762]
  MSN (125999195): moesin [K05763]
  PLCG2 (126027269): 1-phosphatidylinositol 4,5-bisphosphate phosphodiesterase gamma-2 [K05859; EC 3.1.4.11]
  PLCE1 (126033783): 1-phosphatidylinositol 4,5-bisphosphate phosphodiesterase epsilon-1 [K05860; EC 3.1.4.11]
  CTTN (126019056): src substrate cortactin isoform X1 [K06106]
  HCLS1 (126026251): hematopoietic lineage cell-specific protein [K06106]
  PTCH1 (126006690): patched 1 [K06225]
  SMO (126010768): smoothened [K06226]
  COL1A1 (126020533): collagen alpha-1(I) chain [K06236]
  COL1A2 (126024735): LOW QUALITY PROTEIN: collagen alpha-2(I) chain [K06236]
  VTN (126006454): vitronectin [K06251]
  HSPG2 (126011762): basement membrane-specific heparan sulfate proteoglycan core protein [K06255]
  CD44 (126017620): CD44 antigen [K06256]
  SDC1 (126024407): syndecan-1 [K06257]
  PPP1CA (126019027): serine/threonine-protein phosphatase PP1-alpha catalytic subunit [K06269; EC 3.1.3.16]
  PPP1CB (126023861): LOW QUALITY PROTEIN: serine/threonine-protein phosphatase PP1-beta catalytic subunit [K06269; EC 3.1.3.16]
  PPP1CC (126031078): serine/threonine-protein phosphatase PP1-gamma catalytic subunit [K06269; EC 3.1.3.16]
  PPP1R12A (126022461): protein phosphatase 1 regulatory subunit 12A [K06270]
  PDPK1 (126001240): 3-phosphoinositide-dependent protein kinase 1 isoform X1 [K06276; EC 2.7.11.1]
  CAV1 (126005084): caveolin-1 [K06278]
  ITGA2 (126001843): integrin alpha-2 [K06481]
  ITGA5 (126022672): integrin alpha-5 [K06484]
  ITGAV (126008895): integrin alpha-V [K06487]
  ITGB3 (126020271): integrin beta-3 [K06493]
  CD63 (126023027): CD63 antigen [K06497]
  ITGB5 (126026177): integrin beta-5 [K06588]
  CDKN1A (125996497): cyclin-dependent kinase inhibitor 1 [K06625]
  125999459: LOW QUALITY PROTEIN: E3 ubiquitin-protein ligase Mdm2-like [K06643; EC 2.3.2.27]
  MDM2 (126021915): E3 ubiquitin-protein ligase Mdm2 isoform X1 [K06643; EC 2.3.2.27]
  MTOR (126011494): serine/threonine-protein kinase mTOR [K07203; EC 2.7.11.1]
  126002199: LOW QUALITY PROTEIN: tyrosine-protein phosphatase non-receptor type 11-like [K07293; EC 3.1.3.48]
  PTPN11 (126031062): tyrosine-protein phosphatase non-receptor type 11 isoform X1 [K07293; EC 3.1.3.48]
  ARHGEF12 (126015474): rho guanine nucleotide exchange factor 12 [K07532]
  KRAS (126022823): GTPase KRas isoform X1 [K07827]
  NRAS (125997372): GTPase NRas [K07828]
  RRAS (126027209): ras-related protein R-Ras [K07829]
  RRAS2 (126018972): ras-related protein R-Ras2 [K07830]
  MRAS (126012178): ras-related protein M-Ras [K07831]
  HPSE (126032602): heparanase [K07964; EC 3.2.1.166]
  HPSE2 (126033844): inactive heparanase-2 isoform X1 [K07965; EC 3.2.1.-]
  EZR (125996409): ezrin isoform X1 [K08007]
  GPC1 (126008929): glypican 1 [K08107]
  GPC3 (125998626): glypican 3 [K08109]
  LUM (126022737): lumican [K08122]
  HIF1A (126003986): hypoxia-inducible factor 1 alpha [K08268]
  HBEGF (126027052): proheparin-binding EGF-like growth factor [K08523]
  ESR1 (125996530): estrogen receptor [K08550]
  ARAF (125999333): serine/threonine-protein kinase A-Raf [K08845; EC 2.7.11.1]
  TWIST2 (126020971): twist [K09069]
  TWIST1 (126026003): twist [K09069]
  TFAP4 (126001262): transcription factor AP-4 [K09108]
  ANK2 (126027576): ankyrin-2 [K09255]
  ANK3 (126033545): ankyrin-3 [K09259]
  HOXD10 (126009096): homrobox protein Hox-D10 [K09295]
  HSPB2 (126016118): heat shock protein beta-2 [K09543]
  GAB1 (126004441): GRB2-associated-binding protein 1 [K09593]
  TLR2 (126003414): toll-like receptor 2 [K10159]
  TLR4 (126009607): LOW QUALITY PROTEIN: toll-like receptor 4 [K10160]
  NANOG (126006968): homeobox protein Nanog [K10164]
  ANK1 (126006399): ankyrin-1 [K10380]
  SHH (126025482): sonic hedgehog protein [K11988]
  IHH (126000869): indian hedgehog [K11989]
  PPP1R12B (126004175): protein phosphatase 1 regulatory subunit 12B isoform X1 [K12329]
  ARHGEF1 (126028179): rho guanine nucleotide exchange factor 1 [K12330]
  FRS2 (126021879): fibroblast growth factor receptor substrate 2 [K12461]
  DDX5 (126017348): probable ATP-dependent RNA helicase DDX5 [K12823; EC 5.6.2.7]
  CAV2 (126005036): caveolin-2 [K12958]
  CAV3 (125998095): caveolin-3 [K12959]
  TGFB1 (126028183): transforming growth factor beta-1 proprotein [K13375]
  TGFB2 (126003348): transforming growth factor beta-2 proprotein isoform X1 [K13376]
  IGF2 (126019086): insulin-like growth factor II isoform X1 [K13769]
  SDC2 (126008729): syndecan-2 [K16336]
  SDC4 (126017453): syndecan-4 [K16338]
  IQGAP1 (126022399): ras GTPase-activating-like protein IQGAP1 [K16848]
  THBS1 (126024782): thrombospondin-1 [K16857]
  PDCD4 (126033596): programmed cell death protein 4 [K16865]
  TIMP3 (126022269): metalloproteinase inhibitor 3 [K16866]
  NUDT16L1 (126001288): NUDT16-like protein 1 [K16867]
  ROCK2 (126024093): rho-associated protein kinase 2 [K17388; EC 2.7.11.39]
  PPP1R12C (126028082): protein phosphatase 1 regulatory subunit 12C [K17457]
  FGF2 (126003833): fibroblast growth factor 2 [K18497]
  PRKCB (126030861): protein kinase C beta type isoform X1 [K19662; EC 2.7.11.13]
  PRKCG (126027978): protein kinase C gamma type [K19663; EC 2.7.11.13]
